Organism: Cyanidioschyzon merolae
Source: MapMan bin assignment (Mercator4 X4, Ensembl Plants 39)

Genes assigned to this bin (1):
- odpA (pyruvate dehydrogenase E1 component alpha subunit)

MapMan bin: Lipid metabolism > fatty acid synthesis > acetyl-CoA generation > plastidial pyruvate dehydrogenase complex > E1 pyruvate dehydrogenase component > alpha subunit
Identifier: 5.1.3.2.1.1
Parent bin: Lipid metabolism > fatty acid synthesis > acetyl-CoA generation > plastidial pyruvate dehydrogenase complex > E1 pyruvate dehydrogenase component
